A KEGG organism pathway
Organism: Paenibacillus protaetiae (Prokaryotes > Bacteria > Bacilli > Paenibacillus)
The steps and any description are KEGG's general ones. This genome's genes are matched to them by orthology.

Reactions
  beta-Alanine => Pantothenate. ATP + (R)-Pantoate + beta-Alanine <=> AMP + Diphosphate + Pantothenate (R02473, EC 6.3.2.1). Catalysed by pantoate--beta-alanine ligase: ET464_06710.
  L-Aspartate => beta-Alanine. L-Aspartate <=> beta-Alanine + CO2 (R00489, EC 4.1.1.11). Catalysed by aspartate 1-decarboxylase: panD (ET464_06705).
  3-Aminopropanal => beta-Alanine. 3-Aminopropanal + NAD+ + H2O <=> beta-Alanine + NADH + H+ (R00904, EC 1.2.1.3). Catalysed by aldehyde dehydrogenase (NAD+): ET464_04485.
  4-Aminobutyraldehyde => 4-Aminobutanoate. 4-Aminobutyraldehyde + NAD+ + H2O <=> 4-Aminobutanoate + NADH + H+ (R02549, EC 1.2.1.3). Catalysed by aldehyde dehydrogenase (NAD+): ET464_04485.
  1,3-Diaminopropane => 3-Aminopropanal. 1,3-Diaminopropane + Oxygen + H2O <=> 3-Aminopropanal + Ammonia + Hydrogen peroxide (R03139, EC 1.4.3.21). Catalysed by primary-amine oxidase: ET464_10990, tynA (ET464_11435), ET464_18215.

Name of this pathway: beta-Alanine metabolism - Paenibacillus protaetiae
KEGG pathway pprt00410
Class: Metabolism > Metabolism of other amino acids
